L-histidine biosynthesis in Myroides phaeus

Class: Amino-acid biosynthesis. Proteins placed by automatic annotation (unreviewed entries).

Sub-pathway: L-histidine from 5-phospho-alpha-D-ribose 1-diphosphate
Step 1 of 9: ATP phosphoribosyltransferase (EC 2.4.2.17). Genes: hisG (SAMN05421818_104146, A0A1G8CNF8)
  1-(5-phospho-beta-D-ribosyl)-ATP + diphosphate = 5-phospho-alpha-D-ribose 1-diphosphate + ATP [RHEA:18473]
Step 3 of 9: phosphoribosyl-AMP cyclohydrolase (EC 3.5.4.19); phosphoribosyl-ATP diphosphatase (EC 3.6.1.31). Genes: hisI (SAMN05421818_104139, A0A1G8CN76)
  1-(5-phospho-beta-D-ribosyl)-5'-AMP + H2O = 1-(5-phospho-beta-D-ribosyl)-5-[(5-phospho-beta-D-ribosylamino)methylideneamino]imidazole-4-carboxamide [RHEA:20049]
  1-(5-phospho-beta-D-ribosyl)-ATP + H2O = 1-(5-phospho-beta-D-ribosyl)-5'-AMP + diphosphate + H(+) [RHEA:22828]
Step 4 of 9: 1-(5-phosphoribosyl)-5-[(5-phosphoribosylamino)methylideneamino]imidazole-4-carboxamide isomerase (EC 5.3.1.16). Genes: hisA (SAMN05421818_104141, A0A1G8CN42)
  1-(5-phospho-beta-D-ribosyl)-5-[(5-phospho-beta-D-ribosylamino)methylideneamino]imidazole-4-carboxamide = 5-[(5-phospho-1-deoxy-D-ribulos-1-ylimino)methylamino]-1-(5-phospho-beta-D-ribosyl)imidazole-4-carboxamide [RHEA:15469]
Step 5 of 9: imidazole glycerol-phosphate synthase (EC 4.3.2.10). Genes: hisF (SAMN05421818_104140, A0A1G8CNK9)
  5-[(5-phospho-1-deoxy-D-ribulos-1-ylimino)methylamino]-1-(5-phospho-beta-D-ribosyl)imidazole-4-carboxamide + L-glutamine = D-erythro-1-(imidazol-4-yl)glycerol 3-phosphate + 5-amino-1-(5-phospho-beta-D-ribosyl)imidazole-4-carboxamide + L-glutamate + H(+) [RHEA:24793]
Step 5 of 9: imidazole glycerol-phosphate synthase (EC 4.3.2.10); glutaminase (EC 3.5.1.2). Genes: hisH (SAMN05421818_104142, A0A1G8CN04)
  5-[(5-phospho-1-deoxy-D-ribulos-1-ylimino)methylamino]-1-(5-phospho-beta-D-ribosyl)imidazole-4-carboxamide + L-glutamine = D-erythro-1-(imidazol-4-yl)glycerol 3-phosphate + 5-amino-1-(5-phospho-beta-D-ribosyl)imidazole-4-carboxamide + L-glutamate + H(+) [RHEA:24793]
  L-glutamine + H2O = L-glutamate + NH4(+) [RHEA:15889]
Step 6 of 9: imidazoleglycerol-phosphate dehydratase (EC 4.2.1.19); histidinol-phosphatase (EC 3.1.3.15). Genes: hisB (SAMN05421818_104143, A0A1G8CNA0)
  D-erythro-1-(imidazol-4-yl)glycerol 3-phosphate = 3-(imidazol-4-yl)-2-oxopropyl phosphate + H2O [RHEA:11040]
  L-histidinol phosphate + H2O = L-histidinol + phosphate [RHEA:14465]
Step 7 of 9: histidinol-phosphate transaminase (EC 2.6.1.9). Genes: hisC (SAMN05421818_104144, A0A1G8CNS6)
  L-histidinol phosphate + 2-oxoglutarate = 3-(imidazol-4-yl)-2-oxopropyl phosphate + L-glutamate [RHEA:23744]
Step 9 of 9: histidinol dehydrogenase (EC 1.1.1.23). Genes: hisD (SAMN05421818_104145, A0A1G8CNE0)
  L-histidinol + 2 NAD(+) + H2O = L-histidine + 2 NADH + 3 H(+) [RHEA:20641]
